Peptidoglycan biosynthesis - Desulfonema magnum
KEGG pathway dmm00550
Organism: Desulfonema magnum (Prokaryotes > Bacteria > Thermodesulfobacteriota > Desulfonema)
Projected from a reference pathway through KEGG orthologs, so not all of it need apply to this organism.
Class: Metabolism > Glycan biosynthesis and metabolism

## Reactions
UDP-N-acetyl-alpha-D-glucosamine => UDP-N-acetyl-3-(1-carboxyvinyl)-D-glucosamine. Phosphoenolpyruvate + UDP-N-acetyl-alpha-D-glucosamine <=> UDP-N-acetyl-3-(1-carboxyvinyl)-D-glucosamine + Orthophosphate (R00660, EC 2.5.1.7). Catalysed by UDP-N-acetylglucosamine 1-carboxyvinyltransferase: murA (dnm_022260).
UDP-N-acetyl-3-(1-carboxyvinyl)-D-glucosamine => UDP-N-acetylmuramate. UDP-N-acetylmuramate + NAD+ <=> UDP-N-acetyl-3-(1-carboxyvinyl)-D-glucosamine + NADH + H+ (R03191, EC 1.3.1.98). Catalysed by UDP-N-acetylmuramate dehydrogenase: murB (dnm_000640).
UDP-N-acetylmuramate => UDP-N-acetylmuramoyl-L-alanine. ATP + UDP-N-acetylmuramate + L-Alanine <=> ADP + Orthophosphate + UDP-N-acetylmuramoyl-L-alanine (R03193, EC 6.3.2.8). Catalysed by UDP-N-acetylmuramate--alanine ligase: murC (dnm_000550).
UDP-N-acetylmuramoyl-L-alanine => UDP-N-acetylmuramoyl-L-alanyl-D-glutamate. ATP + UDP-N-acetylmuramoyl-L-alanine + D-Glutamate <=> ADP + Orthophosphate + UDP-N-acetylmuramoyl-L-alanyl-D-glutamate (R02783, EC 6.3.2.9). Catalysed by UDP-N-acetylmuramoylalanine--D-glutamate ligase: murD (dnm_000520).
UDP-N-acetylmuramoyl-L-alanyl-gamma-D-glutamyl-L-lysine + D-Alanyl-D-alanine => UDPMurNAc(oyl-L-Ala-D-gamma-Glu-L-Lys-D-Ala-D-Ala). ATP + UDP-N-acetylmuramoyl-L-alanyl-gamma-D-glutamyl-L-lysine + D-Alanyl-D-alanine <=> ADP + Orthophosphate + UDPMurNAc(oyl-L-Ala-D-gamma-Glu-L-Lys-D-Ala-D-Ala) (R04573, EC 6.3.2.10). Catalysed by UDP-N-acetylmuramoyl-tripeptide--D-alanyl-D-alanine ligase: murF (dnm_000490).
UDPMurNAc(oyl-L-Ala-D-gamma-Glu-L-Lys-D-Ala-D-Ala) + di-trans,poly-cis-Undecaprenyl phosphate => MurAc(oyl-L-Ala-D-gamma-Glu-L-Lys-D-Ala-D-Ala)-diphospho-undecaprenol. UDPMurNAc(oyl-L-Ala-D-gamma-Glu-L-Lys-D-Ala-D-Ala) + di-trans,poly-cis-Undecaprenyl phosphate <=> UMP + MurAc(oyl-L-Ala-D-gamma-Glu-L-Lys-D-Ala-D-Ala)-diphospho-undecaprenol (R05629, EC 2.7.8.13). Catalysed by phospho-N-acetylmuramoyl-pentapeptide-transferase: mraY (dnm_000510).
MurAc(oyl-L-Ala-D-gamma-Glu-L-Lys-D-Ala-D-Ala)-diphospho-undecaprenol => Undecaprenyl-diphospho-N-acetylmuramoyl-(N-acetylglucosamine)-L-alanyl-gamma-D-glutamyl-L-lysyl-D-alanyl-D-alanine. MurAc(oyl-L-Ala-D-gamma-Glu-L-Lys-D-Ala-D-Ala)-diphospho-undecaprenol + UDP-N-acetyl-alpha-D-glucosamine <=> Undecaprenyl-diphospho-N-acetylmuramoyl-(N-acetylglucosamine)-L-alanyl-gamma-D-glutamyl-L-lysyl-D-alanyl-D-alanine + UDP (R05662, EC 2.4.1.227). Catalysed by UDP-N-acetylglucosamine--N-acetylmuramyl-(pentapeptide) pyrophosphoryl-undecaprenol N-acetylglucosamine transferase: murG (dnm_000540).
UDP-N-acetylmuramoyl-L-alanyl-D-glutamate => UDP-N-acetylmuramoyl-L-alanyl-gamma-D-glutamyl-meso-2,6-diaminopimelate. ATP + UDP-N-acetylmuramoyl-L-alanyl-D-glutamate + meso-2,6-Diaminoheptanedioate <=> ADP + Orthophosphate + UDP-N-acetylmuramoyl-L-alanyl-gamma-D-glutamyl-meso-2,6-diaminopimelate (R02788, EC 6.3.2.13). Catalysed by UDP-N-acetylmuramoyl-L-alanyl-D-glutamate--2,6-diaminopimelate ligase: murE (dnm_064370).
UDP-N-acetylmuramoyl-L-alanyl-gamma-D-glutamyl-meso-2,6-diaminopimelate + D-Alanyl-D-alanine => UDP-N-acetylmuramoyl-L-alanyl-D-glutamyl-6-carboxy-L-lysyl-D-alanyl-D-alanine. ATP + UDP-N-acetylmuramoyl-L-alanyl-gamma-D-glutamyl-meso-2,6-diaminopimelate + D-Alanyl-D-alanine <=> ADP + Orthophosphate + UDP-N-acetylmuramoyl-L-alanyl-D-glutamyl-6-carboxy-L-lysyl-D-alanyl-D-alanine (R04617, EC 6.3.2.10). Catalysed by UDP-N-acetylmuramoyl-tripeptide--D-alanyl-D-alanine ligase: murF.
UDP-N-acetylmuramoyl-L-alanyl-D-glutamyl-6-carboxy-L-lysyl-D-alanyl-D-alanine + di-trans,poly-cis-Undecaprenyl phosphate => Undecaprenyl-diphospho-N-acetylmuramoyl-L-alanyl-D-glutamyl-meso-2,6-diaminopimeloyl-D-alanyl-D-alanine. UDP-N-acetylmuramoyl-L-alanyl-D-glutamyl-6-carboxy-L-lysyl-D-alanyl-D-alanine + di-trans,poly-cis-Undecaprenyl phosphate <=> UMP + Undecaprenyl-diphospho-N-acetylmuramoyl-L-alanyl-D-glutamyl-meso-2,6-diaminopimeloyl-D-alanyl-D-alanine (R05630, EC 2.7.8.13). Catalysed by phospho-N-acetylmuramoyl-pentapeptide-transferase: mraY.
Undecaprenyl-diphospho-N-acetylmuramoyl-L-alanyl-D-glutamyl-meso-2,6-diaminopimeloyl-D-alanyl-D-alanine => Undecaprenyl-diphospho-N-acetylmuramoyl-(N-acetylglucosamine)-L-alanyl-D-glutamyl-meso-2,6-diaminopimeloyl-D-alanyl-D-alanine. Undecaprenyl-diphospho-N-acetylmuramoyl-L-alanyl-D-glutamyl-meso-2,6-diaminopimeloyl-D-alanyl-D-alanine + UDP-N-acetyl-alpha-D-glucosamine <=> Undecaprenyl-diphospho-N-acetylmuramoyl-(N-acetylglucosamine)-L-alanyl-D-glutamyl-meso-2,6-diaminopimeloyl-D-alanyl-D-alanine + UDP (R05032, EC 2.4.1.227). Catalysed by UDP-N-acetylglucosamine--N-acetylmuramyl-(pentapeptide) pyrophosphoryl-undecaprenol N-acetylglucosamine transferase: murG.
UDP-N-acetyl-3-(1-carboxyvinyl)-D-glucosamine => UDP-N-acetylmuramate. UDP-N-acetylmuramate + NADP+ <=> UDP-N-acetyl-3-(1-carboxyvinyl)-D-glucosamine + NADPH + H+ (R03192, EC 1.3.1.98). Catalysed by UDP-N-acetylmuramate dehydrogenase: murB.
D-Alanine <=> D-Alanyl-D-alanine. ATP + 2 D-Alanine <=> ADP + Orthophosphate + D-Alanyl-D-alanine (R01150, EC 6.3.2.4). Catalysed by D-alanine-D-alanine ligase: dnm_025990, dnm_026310, ddl (dnm_062900).
trans,trans-Farnesyl diphosphate => di-trans,poly-cis-Undecaprenyl diphosphate. trans,trans-Farnesyl diphosphate + 8 Isopentenyl diphosphate <=> di-trans,poly-cis-Undecaprenyl diphosphate + 8 Diphosphate (R06447, EC 2.5.1.31). Catalysed by undecaprenyl diphosphate synthase: uppS (dnm_050040).
di-trans,poly-cis-Undecaprenyl diphosphate => di-trans,poly-cis-Undecaprenyl phosphate. di-trans,poly-cis-Undecaprenyl diphosphate + H2O <=> di-trans,poly-cis-Undecaprenyl phosphate + Orthophosphate (R05627, EC 3.6.1.27). Catalysed by undecaprenyl-diphosphatase: uppP (dnm_045390).

## Other genes on the map
pbpA1 (dnm_047010): Penicillin-binding protein 1A [K05366; EC 2.4.99.28, 3.4.16.4]
pbpA2 (dnm_089020): Penicillin-binding protein 1A [K05366; EC 2.4.99.28, 3.4.16.4]
mrcB (dnm_075160): Penicillin-binding 1B protein [K05365; EC 2.4.99.28, 3.4.16.4]
pbpC (dnm_091360): Penicillin-binding protein [K05367; EC 2.4.99.28]
ftsW (dnm_000530): putative peptidoglycan glycosyltransferase [K03588; EC 2.4.99.28]
mrdB (dnm_093100): Peptidoglycan glycosyltransferase [K05837; EC 2.4.99.28]
mrdA (dnm_093120): Penicillin-binding protein 2 [K05515; EC 3.4.16.4]
dnm_000480: Putative Peptidoglycan D,D-transpeptidase FtsI [K03587; EC 3.4.16.4]
dnm_063190: Transpeptidase domain-containing protein [K05364]
dnm_006270: Peptidase, S13 family [K07259; EC 3.4.16.4, 3.4.21.-]
dnm_093160: Beta-lactamase [K21469; EC 3.4.16.4]
